# Cyanoamino acid metabolism - Nonlabens dokdonensis
KEGG pathway ndo00460
Organism: Nonlabens dokdonensis (Prokaryotes > Bacteria > Bacteroidota > Nonlabens)
Projected from a reference pathway through KEGG orthologs, so not all of it need apply to this organism.
Class: Metabolism > Metabolism of other amino acids

[Reactions]
alpha-Aminopropiononitrile => Alanine. alpha-Aminopropiononitrile + 2 H2O <=> Alanine + Ammonia (R03542, EC 3.5.5.1). Catalysed by nitrilase: DDD_1992.
gamma-Amino-gamma-cyanobutanoate => Glutamate. gamma-Amino-gamma-cyanobutanoate + 2 H2O <=> Glutamate + Ammonia (R01887, EC 3.5.5.1). Catalysed by nitrilase: DDD_1992.
L-Asparagine => L-Aspartate. L-Asparagine + H2O <=> L-Aspartate + Ammonia (R00485, EC 3.5.1.1). Catalysed by L-asparaginase: DDD_1928; L-asparaginase / beta-aspartyl-peptidase: DDD_1523, ybiK (DDD_3458).
Dhurrin => (S)-4-Hydroxymandelonitrile. Dhurrin + H2O <=> (S)-4-Hydroxymandelonitrile + beta-D-Glucose (R10035, EC 3.2.1.21). Catalysed by beta-glucosidase: DDD_2367.
Glycine <=> L-Serine. 5,10-Methylenetetrahydrofolate + Glycine + H2O <=> Tetrahydrofolate + L-Serine (R00945, EC 2.1.2.1). Catalysed by glycine hydroxymethyltransferase: glyA (DDD_2333).
Prunasin => Mandelonitrile. Prunasin + H2O <=> Mandelonitrile + D-Glucose (R02558, EC 3.2.1.21). Catalysed by beta-glucosidase: DDD_2367.
Amygdalin => Prunasin. Prunasin + D-Glucose <=> Amygdalin + H2O (R02985, EC 3.2.1.21). Catalysed by beta-glucosidase: DDD_2367.
Lotaustralin => (2R)-2-Hydroxy-2-methylbutanenitrile. Lotaustralin + H2O <=> (2R)-2-Hydroxy-2-methylbutanenitrile + beta-D-Glucose (R10039, EC 3.2.1.21). Catalysed by beta-glucosidase: DDD_2367.
Linamarin => Acetone cyanohydrin. Linamarin + H2O <=> Acetone cyanohydrin + beta-D-Glucose (R10040, EC 3.2.1.21). Catalysed by beta-glucosidase: DDD_2367.
